# Biosynthesis of unsaturated fatty acids - Azospirillum thiophilum
KEGG pathway ati01040
Organism: Azospirillum thiophilum (Prokaryotes > Bacteria > Alphaproteobacteria > Azospirillum)
Projected from a reference pathway through KEGG orthologs, so not all of it need apply to this organism.
Class: Metabolism > Lipid metabolism

Reactions
  Palmitoyl-CoA => Hexadecanoic acid. Palmitoyl-CoA + H2O <=> CoA + Hexadecanoic acid (R01274, EC 3.1.2.2, 3.1.2.-). Catalysed by acyl-CoA thioesterase I: AL072_04385, AL072_10625; acyl-CoA thioesterase: AL072_11525.
